# Retinol metabolism - Hemitrygon akajei (red stingray)
KEGG pathway haka00830
Organism: Hemitrygon akajei (red stingray) (Eukaryotes > Animals > other Vertebrates > Cartilaginous fishes)
Projected from a reference pathway through KEGG orthologs, so not all of it need apply to this organism.
Class: Metabolism > Metabolism of cofactors and vitamins

[Reactions]
  beta-Carotene => Retinal. beta-Carotene + Oxygen <=> 2 Retinal (R00032, EC 1.13.11.63). Catalysed by beta-carotene 15,15'-dioxygenase: 140740788.
  Retinal => Retinoate. Retinal + NAD+ + H2O <=> Retinoate + NADH + H+ (R02123, EC 1.2.1.36). Catalysed by retinal dehydrogenase: aldh1a3 (140718728), aldh1a2 (140718773), 140740571.
  Retinoate => all-trans-18-Hydroxyretinoic acid. Retinoate + [Reduced NADPH---hemoprotein reductase] + Oxygen <=> all-trans-18-Hydroxyretinoic acid + [Oxidized NADPH---hemoprotein reductase] + H2O (R08390, EC 1.14.14.-). Catalysed by cytochrome P450 family 26 subfamily A: cyp26a1 (140715376); cytochrome P450 family 26 subfamily B: cyp26b1 (140726119), 140739476; cytochrome P450 family 26 subfamily C: 140715380.
  Retinoate => all-trans-4-Hydroxyretinoic acid. Retinoate + [Reduced NADPH---hemoprotein reductase] + Oxygen <=> all-trans-4-Hydroxyretinoic acid + [Oxidized NADPH---hemoprotein reductase] + H2O (R08392, EC 1.14.14.-). Catalysed by cytochrome P450 family 26 subfamily A: cyp26a1; cytochrome P450 family 26 subfamily B: cyp26b1, 140739476; cytochrome P450 family 26 subfamily C: 140715380.
  11-cis-Retinal <=> 11-cis-Retinol. 11-cis-Retinol + NAD+ <=> 11-cis-Retinal + NADH + H+ (R03048, EC 1.1.1.-). Catalysed by retinol dehydrogenase 10: 140725254.
  11-cis-Retinol => 11-cis-Retinyl palmitate. Palmitoyl-CoA + 11-cis-Retinol <=> CoA + 11-cis-Retinyl palmitate (R08381, EC 2.3.1.76). Catalysed by diacylglycerol O-acyltransferase 1: 140740962.
  11-cis-Retinol => 11-cis-Retinyl palmitate. Palmitoylphosphatidylcholine + 11-cis-Retinol <=> 11-cis-Retinyl palmitate + 2-Acyl-sn-glycero-3-phosphocholine (R08389, EC 2.3.1.135). Catalysed by phosphatidylcholine-retinol O-acyltransferase: 140725944.
  11-cis-Retinal <=> 11-cis-Retinol. 11-cis-Retinol + NADP+ <=> 11-cis-Retinal + NADPH + H+ (R08380, EC 1.1.1.-). Catalysed by retinol dehydrogenase 10: 140725254.
  9-cis-Retinal => 9-cis-Retinoic acid. 9-cis-Retinal + NAD+ + H2O <=> 9-cis-Retinoic acid + NADH + H+ (R08385, EC 1.2.1.36). Catalysed by retinal dehydrogenase: aldh1a3, aldh1a2, 140740571.
  9-cis-Retinol <=> 9-cis-Retinal. 9-cis-Retinol + NADP+ <=> 9-cis-Retinal + NADPH + H+ (R08383, EC 1.1.1.-). Catalysed by dehydrogenase/reductase SDR family member 4: dhrs4 (140731983).
  Retinol <=> Retinal. Retinol + NAD+ <=> Retinal + NADH + H+ (R02124, EC 1.1.1.1, 1.1.1.105). Catalysed by S-(hydroxymethyl)glutathione dehydrogenase / alcohol dehydrogenase: 140726267; all-trans-retinol dehydrogenase (NAD+): sdr16c5b (140726097); dehydrogenase/reductase SDR family member 7C: dhrs7cb (140714545).
  Retinol => Retinyl ester. Acyl-CoA + Retinol <=> CoA + Retinyl ester (R02366, EC 2.3.1.76). Catalysed by diacylglycerol O-acyltransferase 1: 140740962.
  Retinyl ester => Retinol. Retinyl palmitate + H2O <=> Retinol + Hexadecanoic acid (R02368, EC 3.1.1.-). Catalysed by patatin-like phospholipase domain-containing protein 4: pnpla4 (140727049).
  Retinol <=> Retinyl palmitate. Palmitoyl-CoA + Retinol <=> CoA + Retinyl palmitate (R02367, EC 2.3.1.76). Catalysed by diacylglycerol O-acyltransferase 1: 140740962.
  Retinol <=> Retinal. Retinol + NADP+ <=> Retinal + NADPH + H+ (R08379, EC 1.1.1.300, 1.1.1.-). Catalysed by short-chain dehydrogenase/reductase 3: 140718267; dehydrogenase/reductase SDR family member 4: dhrs4; retinol dehydrogenase 8: 140736780, rdh8a (140740149); retinol dehydrogenase 10: 140725254; retinol dehydrogenase 13: 140730718.
  Retinol => Retinyl ester. Phosphatidylcholine + Retinol <=> 2-Acyl-sn-glycero-3-phosphocholine + Retinyl ester (R08387, EC 2.3.1.135). Catalysed by phosphatidylcholine-retinol O-acyltransferase: 140725944.
  Retinyl ester => 11-cis-Retinol. Retinyl ester + H2O <=> 11-cis-Retinol + Fatty acid (R08388, EC 3.1.1.64). Catalysed by retinoid isomerohydrolase / lutein isomerase: 140737036.
  Retinol => all-trans-3,4-Didehydroretinol. Retinol + 2 Reduced adrenal ferredoxin + 2 H+ + Oxygen <=> all-trans-3,4-Didehydroretinol + 2 Oxidized adrenal ferredoxin + 2 H2O (R11952, EC 1.14.19.53). Catalysed by all-trans-retinol 3,4-desaturase: cyp27c1 (140728013).
